IMP biosynthesis via salvage pathway in Helobdella robusta

Class: Purine metabolism. Proteins placed by automatic annotation (unreviewed entries).

Sub-pathway: IMP from AMP
Step 1 of 1: AMP deaminase (EC 3.5.4.6). Genes: 20194659 (T1EDK7)
  AMP + H2O + H(+) = IMP + NH4(+) [RHEA:14777]

Not placed at a step:
Other members. Genes: 20197588 (T1ELY8)
